Propanoyl-CoA degradation in Rhinoptilus africanus

Class: Metabolic intermediate metabolism. Proteins placed by automatic annotation (unreviewed entries).

Sub-pathway: succinyl-CoA from propanoyl-CoA
Step 1 of 3: propionyl-CoA carboxylase (EC 6.4.1.3). Genes: Pcca (RHIAFR_R07087, A0A7L1I8G6)
  propanoyl-CoA + hydrogencarbonate + ATP = (S)-methylmalonyl-CoA + ADP + phosphate + H(+) [RHEA:23720]
  butanoyl-CoA + hydrogencarbonate + ATP = (2S)-ethylmalonyl-CoA + ADP + phosphate + H(+) [RHEA:59520]
